Ergosterol biosynthesis in Paxillus involutus ATCC 200175

Class: Steroid metabolism. Proteins placed by automatic annotation (unreviewed entries).

Other members. Genes: PAXINDRAFT_137991 (A0A0C9TKM2)
